L-cysteine biosynthesis in Peronospora effusa

Class: Amino-acid biosynthesis. Proteins placed by automatic annotation (unreviewed entries).

Sub-pathway: L-cysteine from L-homocysteine and L-serine
Step 1 of 2: cystathionine beta-synthase (EC 4.2.1.22). Genes: DD238_006217 (A0A3M6VE71), DD238_003406 (A0A3M6VHZ2)
  L-homocysteine + L-serine = L,L-cystathionine + H2O [RHEA:10112]
